Protein lipoylation via endogenous pathway in Pontibacter fetidus

Class: Protein modification. Proteins placed by automatic annotation (unreviewed entries).

Sub-pathway: protein N(6)-(lipoyl)lysine from octanoyl-[acyl-carrier-protein]
Step 1 of 2: lipoyl(octanoyl) transferase (EC 2.3.1.181). Genes: lipB (GWO68_13280, A0A6B2HAT7)
  octanoyl-[ACP] + L-lysyl-[protein] = N(6)-octanoyl-L-lysyl-[protein] + holo-[ACP] + H(+) [RHEA:17665]
Step 2 of 2: lipoyl synthase (EC 2.8.1.8). Genes: lipA (GWO68_13555, A0A6B2H8L6)
  [[Fe-S] cluster scaffold protein carrying a second [4Fe-4S](2+) cluster] + N(6)-octanoyl-L-lysyl-[protein] + 2 oxidized [2Fe-2S]-[ferredoxin] + 2 S-adenosyl-L-methionine + 4 H(+) = [[Fe-S] cluster scaffold protein] + N(6)-[(R)-dihydrolipoyl]-L-lysyl-[protein] + 4 Fe(3+) + 2 hydrogen sulfide + 2 5'-deoxyadenosine + 2 L-methionine + 2 reduced [2Fe-2S]-[ferredoxin] [RHEA:16585]
